Methylamine degradation in Micromonospora siamensis

Class: One-carbon metabolism. Proteins placed by automatic annotation (unreviewed entries).

Other members. Genes: GA0074704_1854 (A0A1C5HK28), GA0074704_5110 (A0A1C5JWU0)
